Pathway: Valine, leucine and isoleucine biosynthesis - Streptomyces ficellus
KEGG pathway sfic00290
Organism: Streptomyces ficellus (Prokaryotes > Bacteria > Actinomycetota > Streptomyces)
The steps and any description are KEGG's general ones. This genome's genes are matched to them by orthology.
Class: Metabolism > Amino acid metabolism

[Valine/isoleucine biosynthesis, pyruvate => valine / 2-oxobutanoate => isoleucine (module M00019, complete in this genome)]
1) Pyruvate => (S)-2-Acetolactate. (S)-2-Acetolactate + CO2 <=> 2 Pyruvate (R00226, EC 2.2.1.6). Catalysed by acetolactate synthase I/II/III large subunit: EIZ62_08935, EIZ62_21640; acetolactate synthase I/III small subunit: ilvN (EIZ62_08930).
2) (S)-2-Acetolactate <=> 3-Hydroxy-3-methyl-2-oxobutanoic acid (R05071, EC 1.1.1.86). Catalysed by ketol-acid reductoisomerase: ilvC (EIZ62_08925).
3) 3-Hydroxy-3-methyl-2-oxobutanoic acid <=> (R)-2,3-Dihydroxy-3-methylbutanoate. (R)-2,3-Dihydroxy-3-methylbutanoate + NADP+ <=> 3-Hydroxy-3-methyl-2-oxobutanoic acid + NADPH + H+ (R04440, EC 1.1.1.86). Catalysed by ketol-acid reductoisomerase: ilvC.
  Alternative to steps 2-3: (S)-2-Acetolactate => (R)-2,3-Dihydroxy-3-methylbutanoate. (R)-2,3-Dihydroxy-3-methylbutanoate + NADP+ <=> (S)-2-Acetolactate + NADPH + H+ (R04439, EC 1.1.1.86). Catalysed by ketol-acid reductoisomerase: ilvC.
4) (R)-2,3-Dihydroxy-3-methylbutanoate => 3-Methyl-2-oxobutanoic acid. (R)-2,3-Dihydroxy-3-methylbutanoate <=> 3-Methyl-2-oxobutanoic acid + H2O (R04441, EC 4.2.1.9). Catalysed by dihydroxy-acid dehydratase: EIZ62_13980.
5) 3-Methyl-2-oxobutanoic acid => L-Valine. L-Valine + 2-Oxoglutarate <=> 3-Methyl-2-oxobutanoic acid + L-Glutamate (R01214, EC 2.6.1.42). Catalysed by branched-chain amino acid aminotransferase: EIZ62_08885, EIZ62_27500.
6) New starting compound: 2-Oxobutanoate => (S)-2-Aceto-2-hydroxybutanoate. Pyruvate + 2-Oxobutanoate <=> (S)-2-Aceto-2-hydroxybutanoate + CO2 (R08648, EC 2.2.1.6). Catalysed by acetolactate synthase I/II/III large subunit: EIZ62_08935, EIZ62_21640; acetolactate synthase I/III small subunit: ilvN.
7) (S)-2-Aceto-2-hydroxybutanoate <=> (R)-3-Hydroxy-3-methyl-2-oxopentanoate (R05069, EC 1.1.1.86). Catalysed by ketol-acid reductoisomerase: ilvC.
8) (R)-3-Hydroxy-3-methyl-2-oxopentanoate <=> (R)-2,3-Dihydroxy-3-methylpentanoate. (R)-2,3-Dihydroxy-3-methylpentanoate + NADP+ <=> (R)-3-Hydroxy-3-methyl-2-oxopentanoate + NADPH + H+ (R05068, EC 1.1.1.86). Catalysed by ketol-acid reductoisomerase: ilvC.
9) (R)-2,3-Dihydroxy-3-methylpentanoate => (S)-3-Methyl-2-oxopentanoic acid. (R)-2,3-Dihydroxy-3-methylpentanoate <=> (S)-3-Methyl-2-oxopentanoic acid + H2O (R05070, EC 4.2.1.9). Catalysed by dihydroxy-acid dehydratase: EIZ62_13980.
10) (S)-3-Methyl-2-oxopentanoic acid => L-Isoleucine. L-Isoleucine + 2-Oxoglutarate <=> (S)-3-Methyl-2-oxopentanoic acid + L-Glutamate (R02199, EC 2.6.1.42). Catalysed by branched-chain amino acid aminotransferase: EIZ62_08885, EIZ62_27500.

[Leucine biosynthesis, 2-oxoisovalerate => 2-oxoisocaproate (module M00432, complete in this genome)]
1) 3-Methyl-2-oxobutanoic acid + Acetyl-CoA => alpha-Isopropylmalate. alpha-Isopropylmalate + CoA <=> Acetyl-CoA + 3-Methyl-2-oxobutanoic acid + H2O (R01213, EC 2.3.3.13). Catalysed by 2-isopropylmalate synthase: EIZ62_03925, EIZ62_08850, leuA (EIZ62_22600).
2) alpha-Isopropylmalate <=> (2R,3S)-3-Isopropylmalate. alpha-Isopropylmalate <=> 2-Isopropylmaleate + H2O (R03968, EC 4.2.1.33). Catalysed by 3-isopropylmalate/(R)-2-methylmalate dehydratase large subunit: leuC (EIZ62_08620); 3-isopropylmalate/(R)-2-methylmalate dehydratase small subunit: leuD (EIZ62_08615). Then: (2R,3S)-3-Isopropylmalate <=> 2-Isopropylmaleate + H2O (R04001, EC 4.2.1.33). Catalysed by 3-isopropylmalate/(R)-2-methylmalate dehydratase large subunit: leuC; 3-isopropylmalate/(R)-2-methylmalate dehydratase small subunit: leuD.
3) (2R,3S)-3-Isopropylmalate => 4-Methyl-2-oxopentanoate. (2R,3S)-3-Isopropylmalate + NAD+ <=> (2S)-2-Isopropyl-3-oxosuccinate + NADH + H+ (R04426, EC 1.1.1.85). Catalysed by 3-isopropylmalate dehydrogenase: EIZ62_08890. Then: 4-Methyl-2-oxopentanoate + CO2 <=> (2S)-2-Isopropyl-3-oxosuccinate (R01652). Non-enzymatic.

[Isoleucine biosynthesis, pyruvate => 2-oxobutanoate (module M00535, partly present)]
1) Pyruvate => (R)-2-Methylmalate. Reaction R07399. No gene is listed for this step.
2) (R)-2-Methylmalate => 2-Methylmaleate. (R)-2-Methylmalate <=> 2-Methylmaleate + H2O (R03896, EC 4.2.1.35). Catalysed by 3-isopropylmalate/(R)-2-methylmalate dehydratase large subunit: leuC; 3-isopropylmalate/(R)-2-methylmalate dehydratase small subunit: leuD.
3) 2-Methylmaleate => D-erythro-3-Methylmalate. 2-Methylmaleate + H2O <=> D-erythro-3-Methylmalate (R03898, EC 4.2.1.35). Catalysed by 3-isopropylmalate/(R)-2-methylmalate dehydratase large subunit: leuC; 3-isopropylmalate/(R)-2-methylmalate dehydratase small subunit: leuD.
4) D-erythro-3-Methylmalate => 2-Oxobutanoate. 2-Oxobutanoate + CO2 + NADH + H+ <=> D-erythro-3-Methylmalate + NAD+ (R00994, EC 1.1.1.85). Catalysed by 3-isopropylmalate dehydrogenase: EIZ62_08890.

[Further reactions]
  L-Threonine => 2-Oxobutanoate. L-Threonine <=> 2-Oxobutanoate + Ammonia (R00996, EC 4.3.1.19). Catalysed by threonine dehydratase: EIZ62_11815.
  3-Methyl-2-oxobutanoic acid <=> L-Valine. L-Valine + Pyruvate <=> 3-Methyl-2-oxobutanoic acid + L-Alanine (R01215, EC 2.6.1.66). Catalysed by alanine-synthesizing transaminase: EIZ62_11725, EIZ62_25310.
  L-Leucine <=> 4-Methyl-2-oxopentanoate. L-Leucine + 2-Oxoglutarate <=> 4-Methyl-2-oxopentanoate + L-Glutamate (R01090, EC 2.6.1.42). Catalysed by branched-chain amino acid aminotransferase: EIZ62_08885, EIZ62_27500.

[Compounds on the reference map, across all species]
Pyruvate; Acetyl-CoA; 2-Oxobutanoate; L-Leucine; 3-Methyl-2-oxobutanoic acid; L-Valine; L-Threonine; 4-Methyl-2-oxopentanoate; L-Isoleucine; (S)-3-Methyl-2-oxopentanoic acid; 2-Methylmaleate; alpha-Isopropylmalate; (R)-2-Methylmalate; 2-Isopropylmaleate; 3-Hydroxy-3-methyl-2-oxobutanoic acid; (2S)-2-Isopropyl-3-oxosuccinate; (R)-2,3-Dihydroxy-3-methylbutanoate; (2R,3S)-3-Isopropylmalate; (S)-2-Aceto-2-hydroxybutanoate; (R)-2,3-Dihydroxy-3-methylpentanoate; (S)-2-Acetolactate; D-erythro-3-Methylmalate; (R)-3-Hydroxy-3-methyl-2-oxopentanoate

[Modules complete in this genome]
  Valine/isoleucine biosynthesis, pyruvate => valine / 2-oxobutanoate => isoleucine (M00019)
  Isoleucine biosynthesis, threonine => 2-oxobutanoate => isoleucine (M00570)
  Leucine biosynthesis, 2-oxoisovalerate => 2-oxoisocaproate (M00432)

[Related pathways]
  Glycine, serine and threonine metabolism; Valine, leucine and isoleucine degradation; Pyruvate metabolism
